Organism: Zoysia japonica ssp. nagirizaki
Source: MapMan bin assignment (PLAZA 5.0)

Nucleoporin (1):
Zjn_sc00068.1.g02500.1.sm.mkhc

MapMan bin: Protein translocation > nucleus > nucleocytoplasmic transport > nuclear pore complex (NPC) > cytoplasmic filaments
Identifier: 23.5.1.1.7
Parent bin: Protein translocation > nucleus > nucleocytoplasmic transport > nuclear pore complex (NPC)
Child terms with annotated genes: Protein translocation > nucleus > nucleocytoplasmic transport > nuclear pore complex (NPC) > cytoplasmic filaments > nucleoporin (CG1) (1)
